One subsystem of AGORA2 Corynebacterium ureicelerivorans DSM 45051, a genome-scale metabolic model of Corynebacterium ureicelerivorans DSM 45051, version 2.01: 10 reactions and 9 genes.

1. glutamate-1-semialdehyde aminotransferase, EC 5.4.3.8
   L-Glutamate 1-semialdehyde ⇌ 5-Amino-4-oxopentanoate  (cytosol)
   Genes: g.244935.CDS.515

2. Porphobilinogen Synthase, EC 4.2.1.24
   2 5-Amino-4-oxopentanoate → 2 H2O + H+ + Porphobilinogen  (cytosol)
   Genes: g.244935.CDS.881

3. Hydroxymethylbilane Synthase, EC 2.5.1.61, 4.3.1.8
   H2O + 4 Porphobilinogen → Hydroxymethylbilane + 4 Ammonium  (cytosol)
   Genes: g.244935.CDS.646

4. Uroporphyrinogen-Iii Synthase, EC 4.2.1.75
   Hydroxymethylbilane → H2O + Uroporphyrinogen III  (cytosol)
   Genes: g.244935.CDS.230

5. Uroporphyrinogen Decarboxylase (Uroporphyrinogen Iii), EC 4.1.1.37
   4 H+ + Uroporphyrinogen III → 4 CO2 + Coproporphyrinogen III  (cytosol)
   Genes: g.244935.CDS.347

6. Coproporphyrinogen Oxidase (O2 Required), EC 1.3.3.3
   Coproporphyrinogen III + 2 H+ + O2 → 2 CO2 + 2 H2O + Protoporphyrinogen IX  (cytosol)
   Genes: g.244935.CDS.1718

7. protoporphyrin hydrolase, EC 1.3.3.4
   3 O2 + 2 Protoporphyrinogen IX → 6 H2O + 2 Protoporphyrin  (cytosol)
   Genes: g.244935.CDS.979

8. Ferrochelatase, Cytosol
   Fe2+ + Protoporphyrin → 2 H+ + Protoheme  (cytosol)
   Genes: g.244935.CDS.1809

9. Heme O synthase, EC 2.5.1.-
   Farnesyl diphosphate + H2O + Protoheme → Heme O + Diphosphate  (cytosol)
   Genes: g.244935.CDS.1264

10. uroporphyrinogen decarboxylase (uroporphyrinogen I), EC 4.1.1.37
   UroporphyrinogenI + 4 H+ → 4 CO2 + Coproporphyrinogen I  (cytosol)
   Genes: g.244935.CDS.347

Subsystem: Heme synthesis